One subsystem of AGORA2 Collinsella aerofaciens ERR1022282, a genome-scale metabolic model of Collinsella aerofaciens ERR1022282, version 2.01: 11 reactions and 12 genes.

1. 3-deoxy-D-arabino-heptulosonate 7-phosphate synthetase, EC 4.1.2.15
   D-Erythrose 4-phosphate + Water + Phosphoenolpyruvate => 2-Dehydro-3-deoxy-D-arabino-heptonate 7-phosphate + hydrogenphosphate  (cytosol)
   Genes: ERR1022282.contigs.RAST.CDS.1755 and unknown gene and ERR1022282.contigs.RAST.CDS.1406
   MetaNetX MNXR1486

2. 3-dehydroquinate synthase, EC 4.2.3.4
   2-Dehydro-3-deoxy-D-arabino-heptonate 7-phosphate => 3-Dehydroquinate + hydrogenphosphate  (cytosol)
   Genes: ERR1022282.contigs.RAST.CDS.1757 or ERR1022282.contigs.RAST.CDS.1009
   MetaNetX MNXR1594

3. 3-dehydroquinate dehydratase, irreversible, EC 4.2.1.10
   3-Dehydroquinate => 3-Dehydroshikimate + Water  (cytosol)
   Genes: ERR1022282.contigs.RAST.CDS.330
   MetaNetX MNXR55233

4. shikimate dehydrogenase, EC 1.1.1.25
   3-Dehydroshikimate + proton + Nicotinamide adenine dinucleotide phosphate - reduced <=> Nicotinamide adenine dinucleotide phosphate + Shikimate  (cytosol)
   Genes: ERR1022282.contigs.RAST.CDS.331
   MetaNetX MNXR55917

5. shikimate kinase, EC 2.7.1.71
   ATP + Shikimate => ADP + proton + Shikimate 5-phosphate  (cytosol)
   Genes: ERR1022282.contigs.RAST.CDS.1008
   MetaNetX MNXR4842

6. 3-phosphoshikimate 1-carboxyvinyltransferase, EC 2.5.1.19
   Phosphoenolpyruvate + Shikimate 5-phosphate <=> 5-O-(1-Carboxyvinyl)-3-phosphoshikimate + hydrogenphosphate  (cytosol)
   Genes: ERR1022282.contigs.RAST.CDS.1758
   MetaNetX MNXR4464

7. chorismate synthase, EC 4.2.3.5
   5-O-(1-Carboxyvinyl)-3-phosphoshikimate => chorismate + hydrogenphosphate  (cytosol)
   Genes: ERR1022282.contigs.RAST.CDS.1759
   MetaNetX MNXR1160

8. chorismate mutase, EC 5.4.99.5
   chorismate => Prephenate  (cytosol)
   MetaNetX MNXR1159

9. L-arogenate:2-oxoglutarate aminotransferase, EC 2.6.1.57
   L-Arogenate + Oxaloacetate <=> L-aspartate + Prephenate  (cytosol)
   Genes: ERR1022282.contigs.RAST.CDS.797
   MetaNetX MNXR8691

10. prephenate dehydratase, EC 4.2.1.51
   proton + Prephenate => Carbon dioxide + Water + keto-phenylpyruvate  (cytosol)
   Genes: ERR1022282.contigs.RAST.CDS.332
   MetaNetX MNXR4404

11. Phenylalanine Transaminase, EC 2.6.1.1, 2.6.1.42, 2.6.1.5, 2.6.1.57, 2.6.1.58, 2.6.1.9
   2-Oxoglutarate + L-phenylalanine <=> L-glutamate + keto-phenylpyruvate  (cytosol)
   Genes: ERR1022282.contigs.RAST.CDS.797 or (ERR1022282.contigs.RAST.CDS.1285 and unknown gene)
   Rhea 25155; KEGG R00694; MetaNetX MNXR102631

Subsystem: Phenylalanine metabolism